C1QTNF1
Organism: Homo sapiens
Evidence: text mining, prediction, high-throughput screens or automatic expansion of pathway diagrams; not curated as such by hand
Identifier: Q9BXJ1
Protein name: Complement C1q tumor necrosis factor-related protein 1

Text-mined or predicted regulation:
Transcription factors without a cited paper, each regulates transcription of C1QTNF1: CEBPA, CTCF, EGR1, ESR1, ETS1, HNF4A, MITF, TFAP2C [PAZAR, DoRothEA confidence D]; SETDB1, STAT3 [ENCODE-proximal]; SNAI2 [JASPAR, ReMap, DoRothEA confidence C]; STAT1 [JASPAR, PAZAR, DoRothEA confidence C]; TFAP2A [RegNetwork, TRED, DoRothEA confidence D]; TGIF2 [ReMap, DoRothEA confidence D]